L-threonine degradation via oxydo-reductase pathway in Prevotella multiformis DSM 16608

Class: Amino-acid degradation. Proteins placed by automatic annotation (unreviewed entries).

Sub-pathway: glycine from L-threonine
Step 2 of 2: glycine C-acetyltransferase (EC 2.3.1.29). Genes: kbl (HMPREF9141_0514, F0F4J8)
  glycine + acetyl-CoA = (2S)-2-amino-3-oxobutanoate + CoA [RHEA:20736]
